L-leucine biosynthesis in Rubripirellula lacrimiformis

Class: Amino-acid biosynthesis. Proteins placed by automatic annotation (unreviewed entries).

Sub-pathway: L-leucine from 3-methyl-2-oxobutanoate
Step 1 of 4: 2-isopropylmalate synthase (EC 2.3.3.13). Genes: leuA_1 (K227x_09280, A0A517N5Y2)
  3-methyl-2-oxobutanoate + acetyl-CoA + H2O = (2S)-2-isopropylmalate + CoA + H(+) [RHEA:21524]
Step 2 of 4: 3-isopropylmalate dehydratase (EC 4.2.1.33). Genes: leuC1 (K227x_02920, A0A517N463), leuD1 (K227x_02930, A0A517N467)
  (2R,3S)-3-isopropylmalate = (2S)-2-isopropylmalate [RHEA:32287]
Step 3 of 4: 3-isopropylmalate dehydrogenase (EC 1.1.1.85). Genes: leuB_1 (K227x_18550, A0A517N8L2), leuB_2 (K227x_46490, A0A517NGI6)
  (2R,3S)-3-isopropylmalate + NAD(+) = 4-methyl-2-oxopentanoate + CO2 + NADH [RHEA:32271]
Step 4 of 4: branched-chain-amino-acid transaminase (EC 2.6.1.42). Genes: ilvE (K227x_20140, A0A517N913)
  L-valine + 2-oxoglutarate = 3-methyl-2-oxobutanoate + L-glutamate [RHEA:24813]
  L-isoleucine + 2-oxoglutarate = (S)-3-methyl-2-oxopentanoate + L-glutamate [RHEA:24801]
  L-leucine + 2-oxoglutarate = 4-methyl-2-oxopentanoate + L-glutamate [RHEA:18321]
